Trans-cinnamate biosynthesis in Hevea brasiliensis

Class: Phenylpropanoid metabolism. Proteins placed by automatic annotation (unreviewed entries).

Sub-pathway: trans-cinnamate from L-phenylalanine
Step 1 of 1: phenylalanine ammonia-lyase (EC 4.3.1.24); phenylalanine/tyrosine ammonia-lyase (EC 4.3.1.25). Genes: PAL (A0A1P8Z817), A0A345Z5R3, GH714_039171 (A0A6A6KPS5), GH714_014643 (A0A6A6KT30), GH714_033718 (A0A6A6L2Y7), GH714_033595 (A0A6A6L7U3), GH714_038671 (A0A6A6LAH2), GH714_026861 (A0A6A6LRJ2), GH714_028120 (A0A6A6MEJ4), GH714_008473 (A0A6A6N226)
  L-phenylalanine = (E)-cinnamate + NH4(+) [RHEA:21384]
